One subsystem of Gut microbiome atlas model msp_0317, a genome-scale metabolic model of unclassified Clostridiales 5 (metagenomic species pangenome msp_0317): 12 reactions.
The model file names no subsystems; reactions are grouped by the subsystem or pathway that their identifiers have in BiGG, VMH, KEGG or MetaCyc, so a group may be only a fragment of its pathway.

reaction | equation | compartment | EC | gene rule | PMID
L-Tryotophan indole-lyase (deaminating) | H2O + L-Tryptophan -> NH3 + Pyruvate + indol | cytosol | 4.1.99.1 | - | -
L-Tryptophan:oxygen 2-oxidoreductase(decarboxylating) | O2 + L-Tryptophan -> H2O + CO2 + Indole-3-acetamide | cytosol | 1.13.12.3 | - | -
Indole-3-acetamide amidohydrolase | H2O + Indole-3-acetamide -> NH3 + Indoleacetate | cytosol | 3.5.1.4 | - | -
3-Indoleacetonitrile aminohydrolase | 2 H2O + 3-Indoleacetonitrile <-> NH3 + Indoleacetate | cytosol | 3.5.5.1 | - | -
N-Formyl-L-kynurenine amidohydrolase | H2O + N-Formylkynurenine <-> Formate + H+ + L-Kynurenine | cytosol | 3.5.1.9 | - | -
N-Formylanthranilate amidohydrolase | H2O + Formylanthranilate <-> Formate + H+ + Anthranilate | cytosol | 3.5.1.9 | - | -
Aryl-formylamine amidohydrolase | H2O + 5-Hydroxy-N-formylkynurenine <-> Formate + H+ + 5-Hydroxykynurenine | cytosol | 3.5.1.9 | - | -
L-Kynurenine hydrolase | H2O + L-Kynurenine -> L-Alanine + H+ + Anthranilate | cytosol | 3.7.1.3 | - | -
3-Hydroxy-L-kynurenine hydrolase | H2O + 3-Hydroxy-L-kynurenine -> L-Alanine + H+ + 3-Hydroxyanthranilate | cytosol | 3.7.1.3 | - | -
Indole-3-acetaldehyde:NAD+ oxidoreductase | H2O + NAD + Indoleacetaldehyde -> NADH + 2 H+ + Indoleacetate | cytosol | 1.2.1.3 | - | -
Formylkynurenine hydrolase | H2O + N-Formylkynurenine -> L-Alanine + H+ + Formylanthranilate | cytosol | 3.7.1.3 | - | -
5-Hydroxyindoleacetaldehyde:NAD+ oxidoreductase | H2O + NAD + 5-Hydroxyindoleacetaldehyde -> NADH + 2 H+ + 5-Hydroxyindoleacetate | cytosol | 1.2.1.3 | - | -

Subsystem: Tryptophan metabolism